Pathway: Phenylalanine metabolism - Mauremys reevesii (Reeves's turtle)
KEGG pathway mrv00360
Organism: Mauremys reevesii (Reeves's turtle) (Eukaryotes > Animals > Reptiles > Testudines)
Genes are placed on KEGG's reference pathway by orthology. The organism may not use every step.
Class: Metabolism > Amino acid metabolism

Reactions
- Phenylpyruvate <=> L-Phenylalanine. L-Phenylalanine + 2-Oxoglutarate <=> Phenylpyruvate + L-Glutamate (R00694, EC 2.6.1.1, 2.6.1.5). Catalysed by tyrosine aminotransferase: TAT (120384266); aspartate aminotransferase, cytoplasmic: GOT1 (120368638), GOT1L1 (120396430); aspartate aminotransferase, mitochondrial: GOT2 (120384627).
- Phenylpyruvate => 2-Hydroxyphenylacetate. Phenylpyruvate + Oxygen <=> 2-Hydroxyphenylacetate + CO2 (R01372, EC 1.13.11.27). Catalysed by 4-hydroxyphenylpyruvate dioxygenase: HPD (120386472).
- Phenylpyruvate <=> 2-Hydroxy-3-phenylpropenoate (R01378, EC 5.3.2.1). Catalysed by phenylpyruvate tautomerase: 120385975, 120385976.
- L-Phenylalanine => Phenylpyruvate. L-Phenylalanine + H2O + Oxygen <=> Phenylpyruvate + Ammonia + Hydrogen peroxide (R00689, EC 1.4.3.2). Catalysed by L-amino-acid oxidase: 120383048, 120394231.
- L-Phenylalanine => Phenethylamine. L-Phenylalanine <=> Phenethylamine + CO2 (R00699, EC 4.1.1.28). Catalysed by aromatic-L-amino-acid/L-tryptophan decarboxylase: DDC (120398142).
- Phenethylamine <=> Phenylacetaldehyde. Phenethylamine + Oxygen + H2O <=> Phenylacetaldehyde + Ammonia + Hydrogen peroxide (R02613, EC 1.4.3.21, 1.4.3.4). Catalysed by monoamine oxidase: 120389361, 120395245; primary-amine oxidase: AOC3 (120392047), LOC120392048 (120392048).
- L-Phenylalanine => L-Tyrosine. Tetrahydrobiopterin + L-Phenylalanine + Oxygen <=> Dihydrobiopterin + L-Tyrosine + H2O (R01795, EC 1.14.16.1). Catalysed by phenylalanine-4-hydroxylase: PAH (120370070).
